Pathway: O-Antigen repeat unit biosynthesis - Allocoleopsis franciscana
KEGG pathway mic00542
Organism: Allocoleopsis franciscana (Prokaryotes > Bacteria > Cyanobacteriota > Allocoleopsis)
Genes are placed on KEGG's reference pathway by orthology. The organism may not use every step.
Class: Metabolism > Glycan biosynthesis and metabolism

Genes
- Mic7113_0067: UDP-N-acetylmuramyl pentapeptide phosphotransferase/UDP-N-acetylglucosamine-1-phosphate transferase [K02851; EC 2.7.8.33, 2.7.8.35]
